PDE7A: predicted functional interactions
Reactome functional interaction network. Organism: Homo sapiens.

- PDE7A has a predicted functional interaction (classifier score) with PDE10A (0.89).